Styrene degradation - Lysobacter sp. TY2-98
KEGG pathway lyt00643
Organism: Lysobacter sp. TY2-98 (Prokaryotes > Bacteria > other Gammaproteobacteria > Lysobacter)
Genes are placed on KEGG's reference pathway by orthology. The organism may not use every step.
Class: Metabolism > Xenobiotics biodegradation and metabolism

## Reactions
* Homogentisate => 4-Maleylacetoacetate. Homogentisate + Oxygen <=> 4-Maleylacetoacetate (R02519, EC 1.13.11.5). Catalysed by homogentisate 1,2-dioxygenase: DWG18_00135.
* 4-Maleylacetoacetate <=> 4-Fumarylacetoacetate (R03181, EC 5.2.1.2). Catalysed by maleylacetoacetate isomerase: maiA (DWG18_00305).
* 4-Fumarylacetoacetate => Fumarate + Acetoacetate. Acetoacetate + Fumarate <=> 4-Fumarylacetoacetate + H2O (R01364, EC 3.7.1.2). Catalysed by fumarylacetoacetate (FAA) hydrolase: DWG18_00300.
* Acrylamide => Acrylic acid. Acrylic acid + Ammonia <=> Acrylamide + H2O (R05551, EC 3.5.1.4). Catalysed by amidase: DWG18_09690.
* 2-Phenylacetamide => Phenylacetic acid. 2-Phenylacetamide + H2O <=> Phenylacetic acid + Ammonia (R02540, EC 3.5.1.4). Catalysed by amidase: DWG18_09690.
